One subsystem of Gut microbiome atlas model msp_1508, a genome-scale metabolic model of unclassified Ruminococcaceae (metagenomic species pangenome msp_1508): 16 reactions.
The model file names no subsystems; reactions are grouped by the subsystem or pathway that their identifiers have in BiGG, VMH, KEGG or MetaCyc, so a group may be only a fragment of its pathway.

- ATP + CoA + Acetate + H+ → PPi + AMP + Acetyl-CoA in the cytosol. Acetate:CoA ligase (AMP-forming) (EC 6.2.1.1), no gene assigned.
- Oxaloacetate + GTP + H+ → CO2 + GDP + Phosphoenolpyruvate in the cytosol. GTP:oxaloacetate carboxy-lyase (transphosphorylating) (EC 4.1.1.32), no gene assigned.
- ADP + Phosphoenolpyruvate → ATP + Pyruvate in the cytosol. ATP:pyruvate O2-phosphotransferase (EC 2.7.1.40), no gene assigned.
- Pyruvate + TPP + H+ → CO2 + 2-Hydroxyethyl-ThPP in the cytosol. pyruvate:thiamin diphosphate acetaldehydetransferase (EC 1.2.4.1, 2.2.1.6, 4.1.1.1), no gene assigned.
- 2-Phospho-D-glycerate ⇌ H2O + Phosphoenolpyruvate in the cytosol. 2-Phospho-D-glycerate hydro-lyase (EC 4.2.1.11), no gene assigned.
- Oxaloacetate + H+ + ITP → CO2 + Phosphoenolpyruvate + IDP in the cytosol. ITP:oxaloacetate carboxy-lyase (transphosphorylating) (EC 4.1.1.32), no gene assigned.
- NAD + Ethanol ⇌ NADH + H+ + Acetaldehyde in the cytosol. Ethanol:NAD+ oxidoreductase (EC 1.1.1.1, 1.1.1.71), no gene assigned.
- Glucose-1-phosphate ⇌ D-glucose-6-phosphate in the cytosol. alpha-D-Glucose 1-phosphate 1,6-phosphomutase (EC 5.4.2.2, 5.4.2.5), no gene assigned.
- D-glucose-6-phosphate ⇌ beta-D-Glucose 6-phosphate in the cytosol. alpha-D-Glucose 6-phosphate ketol-isomerase (EC 5.1.3.15, 5.3.1.9), no gene assigned.
- beta-D-Glucose 6-phosphate ⇌ D-fructose-6-phosphate in the cytosol. beta-D-Glucose 6-phosphate ketol-isomerase (EC 5.3.1.9), no gene assigned.
- Glyceraldehyde3-phosphate ⇌ Glycerone-phosphate in the cytosol. D-Glyceraldehyde-3-phosphate ketol-isomerase (EC 5.3.1.1), no gene assigned.
- ADP + 1,3-Bisphospho-D-glycerate → ATP + H+ + 3-Phosphoglycerate in the cytosol. ATP:3-phospho-D-glycerate 1-phosphotransferase (EC 2.7.2.3), no gene assigned.
- D-Glucose ⇌ beta-D-Glucose in the cytosol. alpha-D-Glucose 1-epimerase (EC 5.1.3.3), no gene assigned.
- ATP + beta-D-Glucose → ADP + beta-D-Glucose 6-phosphate in the cytosol. ATP:D-glucose 6-phosphotransferase (EC 2.7.1.1, 2.7.1.2), no gene assigned.
- H2O + Arbutin-6P → Quinol + beta-D-Glucose 6-phosphate in the cytosol. Arbutin 6-phosphate glucohydrolase (EC 3.2.1.86), no gene assigned.
- H2O + Salicin-6P → beta-D-Glucose 6-phosphate + Saligenin in the cytosol. Salicin 6-phosphate glucohydrolase (EC 3.2.1.86), no gene assigned.

Subsystem: Glycolysis / Gluconeogenesis